Fatty acid metabolism in Rhinopithecus bieti

Class: Lipid metabolism. Proteins placed by automatic annotation (unreviewed entries).

Member: palmitoyl-CoA hydrolase (EC 3.1.2.2). Genes: ENSRBIG00000026715.1 (A0A2K6K5M8)
  hexadecanoyl-CoA + H2O = hexadecanoate + CoA + H(+) [RHEA:16645]
  tetradecanoyl-CoA + H2O = tetradecanoate + CoA + H(+) [RHEA:40119]
  dodecanoyl-CoA + H2O = dodecanoate + CoA + H(+) [RHEA:30135]
  butanoyl-CoA + H2O = butanoate + CoA + H(+) [RHEA:40111]
Member: unspecific monooxygenase (EC 1.14.14.1). Genes: CYP2E1 (A0A2K6KKA9)
  an organic molecule + reduced [NADPH--hemoprotein reductase] + O2 = an alcohol + oxidized [NADPH--hemoprotein reductase] + H2O + H(+) [RHEA:17149]
  (5Z,8Z,11Z,14Z,17Z)-eicosapentaenoate + reduced [NADPH--hemoprotein reductase] + O2 = 19-hydroxy-(5Z,8Z,11Z,14Z,17Z)-eicosapentaenoate + oxidized [NADPH--hemoprotein reductase] + H2O + H(+) [RHEA:39787]
  (5Z,8Z,11Z)-eicosatrienoate + reduced [NADPH--hemoprotein reductase] + O2 = 19-hydroxy-(5Z,8Z,11Z)-eicosatrienoate + oxidized [NADPH--hemoprotein reductase] + H2O + H(+) [RHEA:50076]
  dodecanoate + reduced [NADPH--hemoprotein reductase] + O2 = 11-hydroxydodecanoate + oxidized [NADPH--hemoprotein reductase] + H2O + H(+) [RHEA:39751]
  (4Z,7Z,10Z,13Z,16Z,19Z)-docosahexaenoate + reduced [NADPH--hemoprotein reductase] + O2 = 21-hydroxy-(4Z,7Z,10Z,13Z,16Z,19Z)-docosahexaenoate + oxidized [NADPH--hemoprotein reductase] + H2O + H(+) [RHEA:50088]
  tetradecanoate + reduced [NADPH--hemoprotein reductase] + O2 = 13-hydroxytetradecanoate + oxidized [NADPH--hemoprotein reductase] + H2O + H(+) [RHEA:50096]
Member. Genes: ENSRBIG00000012524.1 (A0A2K6JU98), ENSRBIG00000026715.1 (A0A2K6K5R6)
  butanoyl-CoA + H2O = butanoate + CoA + H(+) [RHEA:40111]
Member: acetyl-CoA hydrolase (EC 3.1.2.1). Genes: ENSRBIG00000012524.1 (A0AAJ7HCN4)
  butanoyl-CoA + H2O = butanoate + CoA + H(+) [RHEA:40111]
  hexanoyl-CoA + H2O = hexanoate + CoA + H(+) [RHEA:40115]
  acetyl-CoA + H2O = acetate + CoA + H(+) [RHEA:20289]
Other members. Genes: ENSRBIG00000043990.1 (A0A2K6MZR9)
